Organism: Hansschlegelia zhihuaiae. Proteins placed by automatic annotation (unreviewed entries).

Sub-pathway: malonyl-CoA from acetyl-CoA
Step 1 of 1: biotin carboxylase (EC 6.3.4.14). Genes: accC (EK403_08435, A0A4Q0MK66)
  N(6)-biotinyl-L-lysyl-[protein] + hydrogencarbonate + ATP = N(6)-carboxybiotinyl-L-lysyl-[protein] + ADP + phosphate + H(+) [RHEA:13501]
Step 1 of 1: acetyl-CoA carboxytransferase (EC 2.1.3.15). Genes: accD (EK403_14170, A0A4Q0MH11), accA (EK403_08725, A0A4Q0MJC6)
  N(6)-carboxybiotinyl-L-lysyl-[protein] + acetyl-CoA = N(6)-biotinyl-L-lysyl-[protein] + malonyl-CoA [RHEA:54728]

Pathway: malonyl-CoA biosynthesis (lipid metabolism) in Hansschlegelia zhihuaiae.
